MapMan bin: Protein biosynthesis > translation initiation > Pre-Initiation Complex (PIC) module > eIF2 Met-tRNA binding factor activity
Species: Amborella trichopoda
Database: MapMan bin assignment (PLAZA 5.0)
Identifier: 17.4.1.2
Parent bin: Protein biosynthesis > translation initiation > Pre-Initiation Complex (PIC) module
Child terms with annotated genes: Protein biosynthesis > translation initiation > Pre-Initiation Complex (PIC) module > eIF2 Met-tRNA binding factor activity > eIF2 Met-tRNA binding factor complex (4); Protein biosynthesis > translation initiation > Pre-Initiation Complex (PIC) module > eIF2 Met-tRNA binding factor activity > eIF2-GTP hydrolysis activating factor (eIF5) (2); Protein biosynthesis > translation initiation > Pre-Initiation Complex (PIC) module > eIF2 Met-tRNA binding factor activity > eIF2-GDP recycling complex (eIF2B) (5); Protein biosynthesis > translation initiation > Pre-Initiation Complex (PIC) module > eIF2 Met-tRNA binding factor activity > eIF2-regulatory factor (eIF5C) (1); Protein biosynthesis > translation initiation > Pre-Initiation Complex (PIC) module > eIF2 Met-tRNA binding factor activity > eIF2-alpha kinase (GCN2) (1); Protein biosynthesis > translation initiation > Pre-Initiation Complex (PIC) module > eIF2 Met-tRNA binding factor activity > eIF2-alpha kinase co-activator (ILITHYIA/GCN1) (1); Protein biosynthesis > translation initiation > Pre-Initiation Complex (PIC) module > eIF2 Met-tRNA binding factor activity > eIF2-alpha kinase regulator (GCN20) (1)

Protein biosynthesis > translation initiation > Pre-Initiation Complex (PIC) module > eIF2 Met-tRNA binding factor activity > eIF2 Met-tRNA binding factor complex (4):
- ATR0315G011
- ATR0691G297
- ATR0733G074
- ATR0743G117

Protein biosynthesis > translation initiation > Pre-Initiation Complex (PIC) module > eIF2 Met-tRNA binding factor activity > eIF2-GTP hydrolysis activating factor (eIF5) (2):
- ATR0115G015
- ATR0772G170

Protein biosynthesis > translation initiation > Pre-Initiation Complex (PIC) module > eIF2 Met-tRNA binding factor activity > eIF2-GDP recycling complex (eIF2B) (5):
- ATR0053G021
- ATR0099G064
- ATR0564G152
- ATR0075G007
- ATR0307G025

Protein biosynthesis > translation initiation > Pre-Initiation Complex (PIC) module > eIF2 Met-tRNA binding factor activity > eIF2-regulatory factor (eIF5C) (1):
- ATR0215G022

Protein biosynthesis > translation initiation > Pre-Initiation Complex (PIC) module > eIF2 Met-tRNA binding factor activity > eIF2-alpha kinase (GCN2) (1):
ATR0824G223

Protein biosynthesis > translation initiation > Pre-Initiation Complex (PIC) module > eIF2 Met-tRNA binding factor activity > eIF2-alpha kinase co-activator (ILITHYIA/GCN1) (1):
ATR0787G173

Protein biosynthesis > translation initiation > Pre-Initiation Complex (PIC) module > eIF2 Met-tRNA binding factor activity > eIF2-alpha kinase regulator (GCN20) (1):
- ATR0680G411
